Glycolysis in Streptococcus vicugnae

Class: Carbohydrate degradation. Proteins placed by automatic annotation (unreviewed entries).

Sub-pathway: D-glyceraldehyde 3-phosphate and glycerone phosphate from D-glucose
Step 2 of 4: glucose-6-phosphate isomerase (EC 5.3.1.9). Genes: pgi (E0E04_06090, A0A4R5G5D4)
  alpha-D-glucose 6-phosphate = beta-D-fructose 6-phosphate [RHEA:11816]
Step 3 of 4: 6-phosphofructokinase (EC 2.7.1.11). Genes: pfkA (E0E04_01215, A0A4V2ZCT6)
  beta-D-fructose 6-phosphate + ATP = beta-D-fructose 1,6-bisphosphate + ADP + H(+) [RHEA:16109]

Sub-pathway: D-glyceraldehyde 3-phosphate from glycerone phosphate
Step 1 of 1: triose-phosphate isomerase (EC 5.3.1.1). Genes: tpiA (E0E04_04630, A0A4R5G5J6)
  D-glyceraldehyde 3-phosphate = dihydroxyacetone phosphate [RHEA:18585]

Sub-pathway: pyruvate from D-glyceraldehyde 3-phosphate
Step 2 of 5: phosphoglycerate kinase (EC 2.7.2.3). Genes: pgk (E0E04_07355, A0A4R5G525)
  (2R)-3-phosphoglycerate + ATP = (2R)-3-phospho-glyceroyl phosphate + ADP [RHEA:14801]
Step 3 of 5: phosphoglycerate mutase (2,3-diphosphoglycerate-dependent) (EC 5.4.2.11); phosphoglycerate mutase (2,3-diphosphoglycerate-independent) (EC 5.4.2.12). Genes: gpmA (E0E04_08605, A0A4R5G3U8)
  (2R)-2-phosphoglycerate = (2R)-3-phosphoglycerate [RHEA:15901]
Step 4 of 5: phosphopyruvate hydratase (EC 4.2.1.11). Genes: eno (E0E04_03805, A0A4R5G552)
  (2R)-2-phosphoglycerate = phosphoenolpyruvate + H2O [RHEA:10164]
Step 5 of 5: pyruvate kinase (EC 2.7.1.40). Genes: pyk (E0E04_01220, A0A4R5G7Z9)
  pyruvate + ATP = phosphoenolpyruvate + ADP + H(+) [RHEA:18157]
